Butanoate metabolism in Alkalibacillus haloalkaliphilus

Class: Lipid metabolism. Proteins placed by automatic annotation (unreviewed entries).

Other members. Genes: hbd_1 (AHA02nite_00800, A0A511VZN6)
